Organism: Boudabousia liubingyangii. Proteins placed by automatic annotation (unreviewed entries).

Sub-pathway: S-adenosyl-L-methionine from L-methionine
Step 1 of 1: methionine adenosyltransferase (EC 2.5.1.6). Genes: metK (BSR29_04600, A0A1Q5PNN0)
  L-methionine + ATP + H2O = S-adenosyl-L-methionine + phosphate + diphosphate [RHEA:21080]

Not placed at a step:
Other members. Genes: BSR29_02930 (A0A1Q5PMS3)

Pathway: S-adenosyl-L-methionine biosynthesis (amino-acid biosynthesis) in Boudabousia liubingyangii.
